Organism: Quercus lobata
Source: ValleyoakCyc enzyme list, placed on PMN pathways by enzyme name (computationally predicted pathway/genome database)

Reactions in order:
1. glycerone phosphate + NAD(P)H + H+ => sn-glycerol 3-phosphate + NAD(P)+ (EC 1.1.1.94)
   no enzyme is linked to this step in the database
2. an acyl-[acyl-carrier protein] + sn-glycerol 3-phosphate => a 2-lysophosphatidate + a soluble [acyl-carrier protein] (EC 2.3.1.15)
   enzyme: acyl-acp:sn-glycerol-3-phosphate 1-O-acyltransferase, encoded by QL03P066609, QL03P066631, QL05P089373, QL08P044229, QL08P060607, QL10P000641, QL11P054430, QL11P054583, QL12P001672, QL03P015411, QL12P035620
3. a 2-lysophosphatidate + an acyl-[acyl-carrier protein] => a phosphatidate + a soluble [acyl-carrier protein] (EC 2.3.1.51)
   no enzyme is linked to this step in the database
4. CTP + a phosphatidate + H+ => a CDP-diacylglycerol + diphosphate (EC 2.7.7.41)
   enzyme: CTP:phosphatidate cytidyltransferase, encoded by QL04P038735, QL09P006343, QL11P012010

Genes (14): QL03P066609, QL03P066631, QL05P089373, GPAT1, QL08P060607, QL10P000641, QL11P054430, QL11P054583, QL12P001672, QL03P015411, QL12P035620, QL04P038735, QL09P006343, QL11P012010

Pathway name: CDP-diacylglycerol biosynthesis II

Identifier: PWY0-1319
Pathway class: CDP-diacylglycerol Biosynthesis
Part of: phosphatidylglycerol biosynthesis I (plastidic)
Linked pathways: glycerone phosphate -> glycolysis I (from glucose 6-phosphate); a CDP-diacylglycerol -> cardiolipin biosynthesis I -> phosphatidylserine and phosphatidylethanolamine biosynthesis I
Evidence in the reference record: experimental

Summary (from the reference record of this pathway):
This pathway occurs in the plastid. It supplies CDP-diacylglycerol for phosphatidylglycerol biosynthesis. Plastid envelop and thylakoid membranes are predominated by glycolipids. Phosphatidylglycerol is the the only phospholipid found in chloroplast thylakoids, and is critical for the structural and functional integrity of the thylakoid membranes. Note that this pathway is different from CDP-diacylglycerol biosynthesis I. For the two acyl transfer reactions, the acyl donors are acyl-ACP, not acyl-CoA. In this pathway, phosphatidylglycerol is assembled de novo from the newly synthesized fatty acids (acyl-ACPs) within the plastid. It is also referred as the prokaryotic pathway. In Arabidopsis, this pathway accounts for about 85% of phosphatidylglycerol in the plastid.
